Pathway: Steroid biosynthesis - Trichomycterus rosablanca
KEGG pathway trn00100
Organism: Trichomycterus rosablanca (Eukaryotes > Animals > Fishes > Siluriformes)
The steps and any description are KEGG's general ones. This genome's genes are matched to them by orthology.
Class: Metabolism > Lipid metabolism

[Cholesterol biosynthesis, FPP => cholesterol (module M00101, complete in this genome)]
(1) trans,trans-Farnesyl diphosphate => Presqualene diphosphate. 2 trans,trans-Farnesyl diphosphate <=> Diphosphate + Presqualene diphosphate (R00702, EC 2.5.1.21). Catalysed by farnesyl-diphosphate farnesyltransferase: fdft1 (134320515).
(2) Presqualene diphosphate => Squalene. Presqualene diphosphate + NADPH + H+ <=> Diphosphate + Squalene + NADP+ (R02872, EC 2.5.1.21). Catalysed by farnesyl-diphosphate farnesyltransferase: fdft1.
(3) Squalene => (S)-2,3-Epoxysqualene. Squalene + Oxygen + [Reduced NADPH---hemoprotein reductase] <=> (S)-2,3-Epoxysqualene + [Oxidized NADPH---hemoprotein reductase] + H2O (R02874, EC 1.14.14.17). Catalysed by squalene monooxygenase: sqlea (134300765).
(4) (S)-2,3-Epoxysqualene <=> Lanosterol (R03199, EC 5.4.99.7). Catalysed by lanosterol synthase: lss (134324384).
(5) Lanosterol => 4,4-Dimethyl-5alpha-cholesta-8,14,24-trien-3beta-ol. Lanosterol + 3 [Reduced NADPH---hemoprotein reductase] + 3 Oxygen <=> 4,4-Dimethyl-5alpha-cholesta-8,14,24-trien-3beta-ol + Formate + 3 [Oxidized NADPH---hemoprotein reductase] + 4 H2O (R05640, EC 1.14.14.154). Catalysed by sterol 14alpha-demethylase: cyp51a1 (134333265).
(6) 4,4-Dimethyl-5alpha-cholesta-8,14,24-trien-3beta-ol => 14-Demethyllanosterol. 14-Demethyllanosterol + NADP+ <=> 4,4-Dimethyl-5alpha-cholesta-8,14,24-trien-3beta-ol + NADPH + H+ (R05639, EC 1.3.1.70). Catalysed by Delta14-sterol reductase: tm7sf2 (134332393); Delta14-sterol reductase (lamin-B receptor): lbr (134319945).
(7) 14-Demethyllanosterol => 4alpha-Methylzymosterol-4-carboxylate. 14-Demethyllanosterol + 6 Ferrocytochrome b5 + 3 Oxygen + 6 H+ <=> 4alpha-Methylzymosterol-4-carboxylate + 6 Ferricytochrome b5 + 4 H2O (R07509, EC 1.14.18.9). Catalysed by methylsterol monooxygenase: msmo1 (134326756).
(8) 4alpha-Methylzymosterol-4-carboxylate => 3-Keto-4-methylzymosterol. 4alpha-Methylzymosterol-4-carboxylate + NADP+ <=> 3-Keto-4-methylzymosterol + NADPH + H+ + CO2 (R07494, EC 1.1.1.170). Catalysed by sterol-4alpha-carboxylate 3-dehydrogenase (decarboxylating): nsdhl (134319265).
(9) 3-Keto-4-methylzymosterol => 4alpha-Methylzymosterol. 3-Keto-4-methylzymosterol + NADPH + H+ <=> 4alpha-Methylzymosterol + NADP+ (R07495, EC 1.1.1.270). Catalysed by 17beta-estradiol 17-dehydrogenase / 3beta-hydroxysteroid 3-dehydrogenase: hsd17b7 (134316663).
(10) 4alpha-Methylzymosterol => 4alpha-Carboxy-5alpha-cholesta-8,24-dien-3beta-ol. 4alpha-Methylzymosterol + 6 Ferrocytochrome b5 + 3 Oxygen + 6 H+ <=> 4alpha-Carboxy-5alpha-cholesta-8,24-dien-3beta-ol + 6 Ferricytochrome b5 + 4 H2O (R12403, EC 1.14.18.9). Catalysed by methylsterol monooxygenase: msmo1.
(11) 4alpha-Carboxy-5alpha-cholesta-8,24-dien-3beta-ol => Zymosterone. 4alpha-Carboxy-5alpha-cholesta-8,24-dien-3beta-ol + NADP+ <=> Zymosterone + NADPH + H+ + CO2 (R12404, EC 1.1.1.170). Catalysed by sterol-4alpha-carboxylate 3-dehydrogenase (decarboxylating): nsdhl.
(12) Zymosterone => Zymosterol. Zymosterone + NADPH + H+ <=> Zymosterol + NADP+ (R12405, EC 1.1.1.270). Catalysed by 17beta-estradiol 17-dehydrogenase / 3beta-hydroxysteroid 3-dehydrogenase: hsd17b7.
(13) Zymosterol <=> 5alpha-Cholest-8-en-3beta-ol. Zymosterol + NADPH + H+ <=> 5alpha-Cholest-8-en-3beta-ol + NADP+ (R07498, EC 1.3.1.72). Catalysed by Delta24-sterol reductase: dhcr24 (134320653).
(14) 5alpha-Cholest-8-en-3beta-ol => Lathosterol. Lathosterol <=> 5alpha-Cholest-8-en-3beta-ol (R03353, EC 5.3.3.5). Catalysed by cholestenol Delta-isomerase: ebp (134333706).
(15) Lathosterol => 7-Dehydrocholesterol. Lathosterol + 2 Ferrocytochrome b5 + Oxygen + 2 H+ <=> 7-Dehydrocholesterol + 2 Ferricytochrome b5 + 2 H2O (R07215, EC 1.14.19.20). Catalysed by Delta7-sterol 5-desaturase: sc5d (134330758).
(16) 7-Dehydrocholesterol => Cholesterol. Cholesterol + NAD+ <=> 7-Dehydrocholesterol + NADH + H+ (R01451, EC 1.3.1.21). Catalysed by 7-dehydrocholesterol reductase: dhcr7 (134331565). Alternatively: Cholesterol + NADP+ <=> 7-Dehydrocholesterol + NADPH + H+ (R01456, EC 1.3.1.21). Catalysed by 7-dehydrocholesterol reductase: dhcr7.

[Cholecalciferol biosynthesis (module M00103, complete in this genome)]
(1) 7-Dehydrocholesterol => Vitamin D3. 7-Dehydrocholesterol + hn <=> Vitamin D3 (R03311). Non-enzymatic.
(2) Vitamin D3 => Calcidiol. Calcidiol + [Oxidized NADPH---hemoprotein reductase] + H2O <=> Vitamin D3 + [Reduced NADPH---hemoprotein reductase] + Oxygen (R03611, EC 1.14.14.24). Catalysed by vitamin D 25-hydroxylase: cyp2r1 (134331271).
(3) Calcidiol => Calcitriol. Calcidiol + 2 Reduced adrenal ferredoxin + 2 H+ + Oxygen <=> Calcitriol + Oxidized adrenal ferredoxin + H2O (R03610, EC 1.14.15.18). Catalysed by calcidiol 1-monooxygenase (25-hydroxyvitamin D3 1alpha-hydroxylase): cyp27b1 (134301741).

[Further reactions]
Obtusifoliol => 4alpha-Methyl-5alpha-ergosta-8,14,24(28)-trien-3beta-ol. Obtusifoliol + 3 [Reduced NADPH---hemoprotein reductase] + 3 Oxygen <=> 4alpha-Methyl-5alpha-ergosta-8,14,24(28)-trien-3beta-ol + Formate + 3 [Oxidized NADPH---hemoprotein reductase] + 4 H2O (R05731, EC 1.14.14.154). Catalysed by sterol 14alpha-demethylase: cyp51a1.
4alpha-Methyl-5alpha-ergosta-8,14,24(28)-trien-3beta-ol => 4alpha-Methylfecosterol. 4alpha-Methyl-5alpha-ergosta-8,14,24(28)-trien-3beta-ol + NADPH + H+ <=> 4alpha-Methylfecosterol + NADP+ (R07483, EC 1.3.1.70). Catalysed by Delta14-sterol reductase: tm7sf2.
4alpha-Methylfecosterol <=> 24-Methylenelophenol (R07484, EC 5.3.3.5). Catalysed by cholestenol Delta-isomerase: ebp.
Delta7-Avenasterol => 5-Dehydroavenasterol. Delta7-Avenasterol + 2 Ferrocytochrome b5 + Oxygen + 2 H+ <=> 5-Dehydroavenasterol + 2 Ferricytochrome b5 + 2 H2O (R07486, EC 1.14.19.20). Catalysed by Delta7-sterol 5-desaturase: sc5d.
5-Dehydroavenasterol <=> Isofucosterol (R07487, EC 1.3.1.21). Catalysed by 7-dehydrocholesterol reductase: dhcr7.
Isofucosterol => beta-Sitosterol. Isofucosterol + NADPH + H+ <=> beta-Sitosterol + NADP+ (R07488, EC 1.3.1.-). Catalysed by Delta24-sterol reductase: dhcr24.
Episterol => 5-Dehydroepisterol. Episterol + 2 Ferrocytochrome b5 + Oxygen + 2 H+ <=> 5-Dehydroepisterol + 2 Ferricytochrome b5 + 2 H2O (R07491, EC 1.14.19.20). Catalysed by Delta7-sterol 5-desaturase: sc5d.
5-Dehydroepisterol <=> 24-Methylenecholesterol (R07492, EC 1.3.1.21). Catalysed by 7-dehydrocholesterol reductase: dhcr7.
24-Methylenecholesterol => Campesterol. 24-Methylenecholesterol + NADPH + H+ <=> Campesterol + NADP+ (R07493, EC 1.3.1.-). Catalysed by Delta24-sterol reductase: dhcr24.
Episterol => 5,7,24(28)-Ergostatrienol. Episterol + 2 Ferrocytochrome b5 + Oxygen + 2 H+ <=> 5,7,24(28)-Ergostatrienol + 2 Ferricytochrome b5 + 2 H2O (R07505). Catalysed by Delta7-sterol 5-desaturase: sc5d.
24-Methylenecholesterol => 24-epi-Campesterol. 24-Methylenecholesterol + NADPH + H+ <=> 24-epi-Campesterol + NADP+ (R11096, EC 1.3.1.-). Catalysed by Delta24-sterol reductase: dhcr24.
Lanosterol <=> 24,25-Dihydrolanosterol. Lanosterol + NADPH + H+ <=> 24,25-Dihydrolanosterol + NADP+ (R03689, EC 1.3.1.72). Catalysed by Delta24-sterol reductase: dhcr24.
Lanosterol => 4,4-Dimethyl-5alpha-cholesta-8,14,24-trien-3beta-ol. Lanosterol + 6 Reduced ferredoxin + 6 H+ + 3 Oxygen <=> 4,4-Dimethyl-5alpha-cholesta-8,14,24-trien-3beta-ol + Formate + 6 Oxidized ferredoxin + 4 H2O (R12323, EC 1.14.15.36). Catalysed by sterol 14alpha-demethylase: cyp51a1.
14-Demethyllanosterol <=> 4,4-Dimethyl-5alpha-cholesta-8-en-3beta-ol. 14-Demethyllanosterol + NADPH + H+ <=> 4,4-Dimethyl-5alpha-cholesta-8-en-3beta-ol + NADP+ (R07499, EC 1.3.1.72). Catalysed by Delta24-sterol reductase: dhcr24.
Zymosterol <=> 5alpha-Cholesta-7,24-dien-3beta-ol (R04804, EC 5.3.3.5). Catalysed by cholestenol Delta-isomerase: ebp.
7-Dehydrodesmosterol <=> 7-Dehydrocholesterol. 7-Dehydrodesmosterol + NADPH + H+ <=> 7-Dehydrocholesterol + NADP+ (R07507, EC 1.3.1.72). Catalysed by Delta24-sterol reductase: dhcr24.
Lathosterol <=> 5alpha-Cholesta-7,24-dien-3beta-ol. Lathosterol + NADP+ <=> 5alpha-Cholesta-7,24-dien-3beta-ol + NADPH + H+ (R05703, EC 1.3.1.72). Catalysed by Delta24-sterol reductase: dhcr24.
Cholesterol <=> Desmosterol. Cholesterol + NADP+ <=> Desmosterol + H+ + NADPH (R01457, EC 1.3.1.72). Catalysed by Delta24-sterol reductase: dhcr24.
Cholesterol <=> Cholesterol ester. Acyl-CoA + Cholesterol <=> CoA + Cholesterol ester (R01461, EC 2.3.1.26). Catalysed by sterol O-acyltransferase: soat2 (134316923).
Cholesterol ester => Cholesterol. Cholesterol ester + H2O <=> Cholesterol + Fatty acid (R01462, EC 3.1.1.13). Catalysed by lysosomal acid lipase/cholesteryl ester hydrolase: lipf (134321431); bile salt-stimulated lipase: 134330220.
Calcidiol => Secalciferol. Calcidiol + 2 Reduced adrenal ferredoxin + 2 H+ + Oxygen <=> Secalciferol + 2 Oxidized adrenal ferredoxin + H2O (R09516, EC 1.14.15.16). Catalysed by vitamin D3 24-hydroxylase: cyp24a1 (134316931).
Calcitriol => Calcitetrol. Calcitriol + 2 Reduced adrenal ferredoxin + 2 H+ + Oxygen <=> Calcitetrol + 2 Oxidized adrenal ferredoxin + H2O (R09515, EC 1.14.15.16). Catalysed by vitamin D3 24-hydroxylase: cyp24a1.

[Modules complete in this genome]
Cholecalciferol biosynthesis (M00103)
Cholesterol biosynthesis, FPP => cholesterol (M00101)
